Non-phosphorylated Entner-Doudoroff pathway in Pyrofollis japonicus YC29

Genome GCF_033097485.1 (Crenarchaeota); 2 of 11 orthologous groups present.

- Gad, Gluconate dehydratase (COG4948; EC 4.2.1.39): SBG41_RS00700 (WP_317895622.1, 395 aa)
  D-gluconate = 2-dehydro-3-deoxy-D-gluconate + H2O
- GckA, Glycerate 2-kinase (COG2379; EC 2.7.1.165): SBG41_RS08345 (WP_317895085.1, 440 aa)
  (R)-glycerate + ATP = (2R)-2-phosphoglycerate + ADP + H(+)
Not found in this genome: Gdh (COG1063), Gld (COG2303), Gnl (COG3386), GntK (COG3265), GntF (COG1070), CutA (COG1529), CutB (COG1319), CutC (COG2080), GarK (COG1929)
